Glycolysis / Gluconeogenesis in Desulfosporosinus lacus DSM 15449
Subsystem of EMBL GEMs Desulfosporosinus lacus DSM 15449, a genome-scale metabolic model of Desulfosporosinus lacus DSM 15449. It holds 21 reactions and 27 genes.
The model file names no subsystems; reactions are grouped by the subsystem or pathway that their identifiers have in BiGG, VMH, KEGG or MetaCyc, so a group may be only a fragment of its pathway.

- Ethanol + NADP+ <-> Acetaldehyde + H+ + NADPH in the cytosol. Alcohol dehydrogenase (ethanol, NADP) (EC 1.1.1.1, 1.1.1.184, 1.1.1.2), encoded by WP_073028536.1.
- D-Glycerate 2-phosphate <-> H2O + Phosphoenolpyruvate in the cytosol. Enolase (EC 4.2.1.11), encoded by WP_073027608.1.
- ADP + H+ + Phosphoenolpyruvate -> ATP + Pyruvate in the cytosol. Pyruvate kinase (EC 2.7.1.40), encoded by WP_073027601.1.
- ATP + H2O + Pyruvate -> AMP + 2 H+ + Phosphoenolpyruvate + Phosphate in the cytosol. Phosphoenolpyruvate synthase (EC 2.7.9.2), encoded by WP_073029459.1.
- NAD+ + Dihydrolipolprotein -> H+ + NADH + Lipoylprotein in the cytosol. Glycine-cleavage complex (EC 1.8.1.4), encoded by WP_073028346.1.
- D-Glycerate 2-phosphate <-> 3-Phospho-D-glycerate in the cytosol. Phosphoglycerate mutase (EC 5.4.2.12), encoded by WP_073027607.1 or WP_073029261.1 or WP_073031559.1.
- 3-Phospho-D-glycerate + ATP <-> 3-Phospho-D-glyceroyl phosphate + ADP in the cytosol. Phosphoglycerate kinase (EC 2.7.2.3), encoded by WP_073027603.1.
- Glyceraldehyde 3-phosphate + NAD+ + Phosphate <-> 3-Phospho-D-glyceroyl phosphate + H+ + NADH in the cytosol. Glyceraldehyde-3-phosphate dehydrogenase (EC 1.2.1.59), encoded by WP_073028968.1 or WP_073030060.1.
- 3-Phospho-D-glyceroyl phosphate + H+ + NADPH -> Glyceraldehyde 3-phosphate + NADP+ + Phosphate in the cytosol. Glyceraldehyde-3-phosphate dehydrogenase (NAD(P)+) (phosphorylating) (EC 1.2.1.59), encoded by WP_073030060.1.
- D-Fructose 1,6-bisphosphate <-> Dihydroxyacetone phosphate + Glyceraldehyde 3-phosphate in the cytosol. Fructose-bisphosphate aldolase (EC 4.1.2.13), encoded by WP_073027482.1.
- Dihydroxyacetone phosphate <-> Glyceraldehyde 3-phosphate in the cytosol. Triose-phosphate isomerase (EC 5.3.1.1), encoded by WP_073027603.1 or WP_073027605.1.
- D-Fructose 1,6-bisphosphate + H2O -> D-Fructose 6-phosphate + Phosphate in the cytosol. Fructose-bisphosphatase (EC 3.1.3.11), encoded by WP_073027486.1.
- ATP + D-Fructose 6-phosphate -> ADP + D-Fructose 1,6-bisphosphate + H+ in the cytosol. Phosphofructokinase (EC 2.7.1.11), encoded by WP_073029270.1 or WP_073029853.1.
- D-Glucose 6-phosphate <-> D-Fructose 6-phosphate in the cytosol. Glucose-6-phosphate isomerase (EC 5.3.1.9), encoded by WP_073029269.1.
- D-Glucose 6-phosphate + H2O -> D-Glucose + Phosphate in the cytosol. Glucose-6-phosphate phosphatase (EC 3.1.3.9), encoded by WP_073031313.1.
- ATP + D-Glucose -> ADP + D-Glucose 6-phosphate + H+ in the cytosol. Hexokinase (D-glucose:ATP) (EC 2.7.1.2), encoded by WP_073032783.1 or WP_084110543.1.
- Glycogen -> Branching glycogen in the cytosol. 1,4-alpha-glucan branching enzyme (glycogen -> bglycogen) (EC 2.4.1.18), encoded by WP_073030160.1.
- Branching glycogen -> Glycogen in the cytosol. Glycogen debranching enzyme (bglycogen -> glycogen) (EC 2.4.1.18), no gene assigned.
- Glycogen + Phosphate -> D-Glucose 1-phosphate in the cytosol. Glycogen phosphorylase, encoded by WP_073030160.1 or WP_073030161.1.
- ATP + D-Glucose 1-phosphate + H+ -> ADPglucose + Diphosphate in the cytosol. Glucose-1-phosphate adenylyltransferase (EC 2.7.7.27), encoded by WP_073027811.1 or WP_073030162.1 or WP_073030163.1.
- ADPglucose -> ADP + Glycogen + H+ in the cytosol. Glycogen synthase (ADPGlc) (EC 2.4.1.21), encoded by WP_073028355.1 or WP_073030164.1.

Genes: WP_073028536.1, WP_073027608.1, WP_073027482.1, WP_073027486.1, WP_073031313.1, WP_073028968.1, WP_073030060.1, WP_073028346.1, WP_073030160.1, WP_073030161.1, WP_073028355.1, WP_073030164.1, WP_073027811.1, WP_073030162.1, WP_073030163.1, WP_073032783.1, WP_084110543.1, WP_073029270.1, WP_073029853.1, WP_073029269.1, WP_073027603.1, WP_073027607.1, WP_073029261.1, WP_073031559.1, WP_073029459.1, WP_073027601.1, WP_073027605.1